Phosphate and sulfur in Corynebacterium doosanense CAU 212 DSM 45436
Subsystem of EMBL GEMs Corynebacterium doosanense CAU 212 DSM 45436, a genome-scale metabolic model of Corynebacterium doosanense CAU 212 DSM 45436. It holds 6 reactions and 1 gene.
The model file names no subsystems; reactions are grouped by the subsystem or pathway that their identifiers have in BiGG, VMH, KEGG or MetaCyc, so a group may be only a fragment of its pathway.

reaction | equation | compartment | EC | gene rule | PMID
FMN dependent monooxygenase  ethanesulfonate | O2 + Ethanesulfonate + Flavin mononucleotide reduced → Acetaldehyde + FMN + H+ + H2O + Sulfite | cytosol | - | WP_018022367.1 | -
FmnRD dependent monooxygenase  methanesulfonate | Methanesulfonate + O2 + Flavin mononucleotide reduced → Formaldehyde + FMN + H+ + H2O + Sulfite | cytosol | - | WP_018022367.1 | -
FMN dependent monooxygenase  butanesulfonate | O2 + Butanesulfonate + Flavin mononucleotide reduced → Butanal + FMN + H+ + H2O + Sulfite | cytosol | - | WP_018022367.1 | -
FMN dependent monooxygenase  taurine | O2 + Taurine + Flavin mononucleotide reduced → FMN + H+ + H2O + Sulfite + Aminoacetaldehyde | cytosol | - | WP_018022367.1 | -
FMN dependent monooxygenase  sulfoacetate | O2 + Flavin mononucleotide reduced + Sulfoacetate → FMN + Glyoxylate + H+ + H2O + Sulfite | cytosol | - | WP_018022367.1 | -
FMN dependent monooxygenase  isethionate | O2 + Flavin mononucleotide reduced + Isethionate → FMN + Glycolaldehyde + H+ + H2O + Sulfite | cytosol | - | WP_018022367.1 | -